Organism: Methanosalsum zhilinae DSM 4017. Proteins placed by automatic annotation (unreviewed entries).

Member: GTP 3',8-cyclase (EC 4.1.99.22). Genes: moaA (Mzhil_1675, F7XPY7)
  GTP + AH2 + S-adenosyl-L-methionine = (8S)-3',8-cyclo-7,8-dihydroguanosine 5'-triphosphate + 5'-deoxyadenosine + L-methionine + A + H(+) [RHEA:49576]
Member: cyclic pyranopterin monophosphate synthase (EC 4.6.1.17). Genes: moaC (Mzhil_1910, F7XKH1)
  (8S)-3',8-cyclo-7,8-dihydroguanosine 5'-triphosphate = cyclic pyranopterin phosphate + diphosphate [RHEA:49580]
Other members. Genes: Mzhil_1834 (F7XMD3), Mzhil_0106 (F7XMW9)

Pathway: molybdopterin biosynthesis (cofactor biosynthesis) in Methanosalsum zhilinae DSM 4017.
